L-histidine biosynthesis in Caballeronia fortuita

Class: Amino-acid biosynthesis. Proteins placed by automatic annotation (unreviewed entries).

Sub-pathway: L-histidine from 5-phospho-alpha-D-ribose 1-diphosphate
Step 1 of 9: ATP phosphoribosyltransferase (EC 2.4.2.17). Genes: hisG (AWB77_06336, A0A158E4S2)
  1-(5-phospho-beta-D-ribosyl)-ATP + diphosphate = 5-phospho-alpha-D-ribose 1-diphosphate + ATP [RHEA:18473]
Step 2 of 9: phosphoribosyl-ATP diphosphatase (EC 3.6.1.31). Genes: hisE (AWB77_06327, A0A158E3G5)
  1-(5-phospho-beta-D-ribosyl)-ATP + H2O = 1-(5-phospho-beta-D-ribosyl)-5'-AMP + diphosphate + H(+) [RHEA:22828]
Step 3 of 9: phosphoribosyl-AMP cyclohydrolase (EC 3.5.4.19); phosphoribosyl-ATP diphosphatase (EC 3.6.1.31). Genes: hisI (AWB77_06328, A0A158E3E5)
  1-(5-phospho-beta-D-ribosyl)-5'-AMP + H2O = 1-(5-phospho-beta-D-ribosyl)-5-[(5-phospho-beta-D-ribosylamino)methylideneamino]imidazole-4-carboxamide [RHEA:20049]
  1-(5-phospho-beta-D-ribosyl)-ATP + H2O = 1-(5-phospho-beta-D-ribosyl)-5'-AMP + diphosphate + H(+) [RHEA:22828]
Step 4 of 9: 1-(5-phosphoribosyl)-5-[(5-phosphoribosylamino)methylideneamino]imidazole-4-carboxamide isomerase (EC 5.3.1.16). Genes: hisA (AWB77_06330, A0A158E3F7)
  1-(5-phospho-beta-D-ribosyl)-5-[(5-phospho-beta-D-ribosylamino)methylideneamino]imidazole-4-carboxamide = 5-[(5-phospho-1-deoxy-D-ribulos-1-ylimino)methylamino]-1-(5-phospho-beta-D-ribosyl)imidazole-4-carboxamide [RHEA:15469]
Step 5 of 9: imidazole glycerol-phosphate synthase (EC 4.3.2.10). Genes: hisF (AWB77_06329, A0A158E3V2)
  5-[(5-phospho-1-deoxy-D-ribulos-1-ylimino)methylamino]-1-(5-phospho-beta-D-ribosyl)imidazole-4-carboxamide + L-glutamine = D-erythro-1-(imidazol-4-yl)glycerol 3-phosphate + 5-amino-1-(5-phospho-beta-D-ribosyl)imidazole-4-carboxamide + L-glutamate + H(+) [RHEA:24793]
Step 5 of 9: imidazole glycerol-phosphate synthase (EC 4.3.2.10); glutaminase (EC 3.5.1.2). Genes: hisH (AWB77_06331, A0A158E3D9)
  5-[(5-phospho-1-deoxy-D-ribulos-1-ylimino)methylamino]-1-(5-phospho-beta-D-ribosyl)imidazole-4-carboxamide + L-glutamine = D-erythro-1-(imidazol-4-yl)glycerol 3-phosphate + 5-amino-1-(5-phospho-beta-D-ribosyl)imidazole-4-carboxamide + L-glutamate + H(+) [RHEA:24793]
  L-glutamine + H2O = L-glutamate + NH4(+) [RHEA:15889]
Step 6 of 9: imidazoleglycerol-phosphate dehydratase (EC 4.2.1.19). Genes: hisB (AWB77_06333, A0A158E3X1)
  D-erythro-1-(imidazol-4-yl)glycerol 3-phosphate = 3-(imidazol-4-yl)-2-oxopropyl phosphate + H2O [RHEA:11040]
Step 7 of 9: histidinol-phosphate transaminase (EC 2.6.1.9). Genes: hisC (AWB77_00583, A0A157ZCY5), hisC (AWB77_06334, A0A158E4R2)
  L-histidinol phosphate + 2-oxoglutarate = 3-(imidazol-4-yl)-2-oxopropyl phosphate + L-glutamate [RHEA:23744]
Step 9 of 9: histidinol dehydrogenase (EC 1.1.1.23). Genes: hisD (AWB77_06335, A0A158E3F8)
  L-histidinol + 2 NAD(+) + H2O = L-histidine + 2 NADH + 3 H(+) [RHEA:20641]

Not placed at a step:
Other members. Genes: hisZ (AWB77_06440, A0A158E4X6)
